Organism: Setaria viridis
Source: MapMan bin assignment (PLAZA 5.0)

Genes assigned to this bin (4):
- LOC117842269 (probable sarcosine oxidase)
- LOC117855299 (probable sarcosine oxidase)
- LOC117858265 (probable sarcosine oxidase)
- Sevir.5G019400

MapMan bin: External stimuli response > pathogen > defense mechanisms > systemic acquired resistance (SAR) > pipecolic acid metabolism > pipecolate oxidase (SOX)
Identifier: 26.9.3.1.5.4
Parent bin: External stimuli response > pathogen > defense mechanisms > systemic acquired resistance (SAR) > pipecolic acid metabolism
